Other glycan degradation - Umezawaea sp. Da 62-37
KEGG pathway ume00511
Organism: Umezawaea sp. Da 62-37 (Prokaryotes > Bacteria > Actinomycetota > Umezawaea)
Derived from the reference map by orthology, which does not show that the pathway is active here.
Class: Metabolism > Glycan biosynthesis and metabolism

## Genes
- RM788_07455: glycoside hydrolase family 2 TIM barrel-domain containing protein [K01190; EC 3.2.1.23]
- RM788_49035: glycoside hydrolase family 2 TIM barrel-domain containing protein [K01190; EC 3.2.1.23]
- RM788_13615: beta-N-acetylhexosaminidase [K12373; EC 3.2.1.52]
- RM788_19695: family 20 glycosylhydrolase [K12373; EC 3.2.1.52]
- RM788_27635: family 20 glycosylhydrolase [K12373; EC 3.2.1.52]
- RM788_32230: beta-N-acetylhexosaminidase [K12373; EC 3.2.1.52]
- RM788_34425: glycoside hydrolase family 38 C-terminal domain-containing protein [K01191; EC 3.2.1.24]
- RM788_07665: glycoside hydrolase family 2 protein [K01192; EC 3.2.1.25]
- RM788_03515: glycoside hydrolase N-terminal domain-containing protein [K15923; EC 3.2.1.51]
- RM788_24505: glycoside hydrolase N-terminal domain-containing protein [K15923; EC 3.2.1.51]
- RM788_30435: ricin-type beta-trefoil lectin domain protein [K01201; EC 3.2.1.45]
- RM788_48350: discoidin domain-containing protein [K01201; EC 3.2.1.45]
